Amino sugar and nucleotide sugar metabolism in Capnocytophaga periodontitidis
Subsystem of 2795027.4 (emmamglass/ProbioticsAndWomensHealth), a genome-scale metabolic model of Capnocytophaga periodontitidis. It holds 25 reactions and 30 genes.
The model file names no subsystems; reactions are grouped by the subsystem or pathway that their identifiers have in BiGG, VMH, KEGG or MetaCyc, so a group may be only a fragment of its pathway.
The model names genes by KEGG entries, such as hsc:HVS_10085. These are probably homologs, not this organism's own genes.

1. UDP-N-acetyl-D-glucosamine:NAD+ 6-oxidoreductase, EC 1.1.1.136
   H2O + 2 NAD + UDP-N-acetylglucosamine <=> UDP-N-acetyl-D-glucosaminouronate + 2 NADH + 3 H+  (cytosol)
   Genes: hsc:HVS_10085

2. chitobiose N-acetylglucosaminohydrolase, EC 3.2.1.52
   Chitobiose + H2O <=> 2 N-Acetyl-beta-D-glucosamine  (cytosol)
   Genes: ssut:TL13_1157 or capn:CBG49_10295 or aswu:HUW51_05890 or capn:CBG49_13875 or capn:CBG49_00525 or capn:CBG49_07235 or ecog:FIV45_17100 or capn:CBG49_12235 or gdj:Gdia_1396 or pth:PTH_2281

3. N-acetyl-D-glucosamine 2-epimerase, EC 5.1.3.8
   N-Acetyl-beta-D-glucosamine <=> N-Acetyl-D-mannosamine  (cytosol)
   Genes: capn:CBG49_11680

4. phosphoenolpyruvate:N-acetyl-D-mannosamine C-(1-carboxyvinyl)transferase (phosphate-hydrolysing, 2-carboxy-2-oxoethyl-forming), EC 2.5.1.56
   N-Acetyl-D-mannosamine + H2O + Phosphoenolpyruvate => Phosphate + 5-acetamido-3,5-dideoxy-D-glycero-beta-D-galacto-non-2-ulopyranosonate  (cytosol)
   Genes: asi:ASU2_10545

5. CTP:N-acetylneuraminate cytidylyltransferase, EC 2.7.7.43
   5-acetamido-3,5-dideoxy-D-glycero-beta-D-galacto-non-2-ulopyranosonate + CTP => CMP-N-acetylneuraminate + PPi + H+  (cytosol)
   Genes: mvg:X874_14500

6. N-Acetylneuraminate pyruvate-lyase (N-acetyl-D-mannosamine-forming), EC 4.1.3.3
   5-acetamido-3,5-dideoxy-D-glycero-beta-D-galacto-non-2-ulopyranosonate <=> Pyruvate + N-Acetyl-D-mannosamine  (cytosol)
   Genes: capn:CBG49_11695

7. UDP-N-acetyl-D-glucosamine 2-epimerase, EC 3.2.1.183, 5.1.3.14
   UDP-N-acetylglucosamine + H2O <=> N-Acetyl-D-mannosamine + UDP  (cytosol)

8. Atp:N-Acetyl-D-Glucosamine 6-Phosphotransferase, EC 2.7.1.59
   ATP + N-Acetyl-beta-D-glucosamine <=> ADP + H+ + N-Acetyl-D-glucosamine 6-phosphate  (cytosol)

9. Ctp:N-Glycoloylneuraminate Cytidylyltransferase, EC 2.7.7.43
   NeuNGc + CTP => CMP-NeuNGc + PPi + H+  (cytosol)
   Genes: mvg:X874_14500

10. Phosphoenolpyruvate:N-Acetyl-D-Mannosamine-6-Phosphate C-(1-Carboxyvinyl)Transferase (Phosphate-Hydrolysing, 2-Carboxy-2-Oxoethyl-Forming), EC 2.5.1.56, 2.5.1.57
   N-Acetylmannosamine 6-phosphate + H2O + Phosphoenolpyruvate => N-Acetylneuraminate 9-phosphate + Phosphate  (cytosol)
   Genes: asi:ASU2_10545

11. UDP-N-acetylmuramate:NADP+ oxidoreductase, EC 1.1.1.158, 1.3.1.98
   UDP-MurNAc + NADP <=> UDP-N-acetylglucosamine enolpyruvate + NADPH + H+  (cytosol)
   Genes: cspu:CGC55_02020

12. UDP-N-acetylmuramate:NADP+ oxidoreductase, EC 1.1.1.158, 1.3.1.98
   UDP-MurNAc + NAD <=> NADH + H+ + UDP-N-acetylglucosamine enolpyruvate  (cytosol)
   Genes: cspu:CGC55_02020

13. Phosphoenolpyruvate:Udp-N-Acetyl-D-Glucosamine 1-Carboxyvinyl-Transferase, EC 2.5.1.7
   UDP-N-acetylglucosamine + Phosphoenolpyruvate => UDP-N-acetylglucosamine enolpyruvate + Phosphate  (cytosol)
   Genes: capn:CBG49_11475

14. Atp:D-Glucosamine 6-Phosphotransferase, EC 2.7.1.1, 2.7.1.8
   GLUM + ATP <=> ADP + H+ + D-Glucosamine phosphate  (cytosol)
   Genes: chrz:CO230_10410

15. Glucosamine-Phosphate N-Acetyltransferase, EC 2.3.1.4
   Acetyl-CoA + D-Glucosamine phosphate => N-Acetyl-D-glucosamine 6-phosphate + CoA + H+  (cytosol)
   Genes: ndv:NDEV_0533

16. D-Glucosamine-6-Phosphate Aminohydrolase (Ketol Isomerizing), EC 3.5.99.6
   H2O + D-Glucosamine phosphate <=> NH3 + 6-O-phosphonato-beta-D-fructofuranose  (cytosol)
   Genes: capn:CBG49_05525

17. Udp-N-Acetylglucosamine Hydro-Lyase (Inverting; Udp-2-Acetamido-2,6-Dideoxy-Beta-L-Arabino-Hexos-4-Ulose-Forming), EC 4.2.1.115
   UDP-N-acetylglucosamine => UDP-2-acetamido-2,6-dideoxy-beta-L-arabino-4-hexulose + H2O  (cytosol)
   Genes: mib:UY43_C0001G0711 or nin:NADRNF5_2153

18. Udp-4-Amino-4,6-Dideoxy-N-Acetyl-Beta-L-Altrosamine:2-Oxoglutarate Aminotransferase, EC 2.6.1.92
   UDP-2-acetamido-4-amino-2,4,6-trideoxy-beta-L-altrose + 2-Oxoglutarate <=> UDP-2-acetamido-2,6-dideoxy-beta-L-arabino-4-hexulose + L-Glutamate  (cytosol)
   Genes: clt:CM240_1652

19. rxn07474, EC 2.6.1.87, 2.6.1.92
   UDP-L-Ara4O + L-Glutamate <=> UDP-L-Ara4N + 2-Oxoglutarate  (cytosol)
   Genes: cvc:BKX93_16865 or dti:Desti_4180

20. Udp-4-Deoxy-4-Formamido-L-Arabinose:Undecaprenyl-Phosphate 4-Deoxy-4-Formamido-L-Arabinosyltransferase, EC 2.4.2.-, 2.7.8.30
   UDP-L-Ara4FN + H+ + Undecaprenylphosphate <=> Undecaprenyl phosphate alpha-L-Ara4FN + UDP  (cytosol)
   Genes: dao:Desac_2864

21. rxn04703, EC 1.1.1.-
   H2O + 2 NAD + UDP-N-acetyl-D-galactosamine <=> UDP-N-acetyl-D-galactosaminuronic acid + 2 NADH + 3 H+  (cytosol)
   Genes: cspu:CGC55_10725

22. acetyl-CoA:UDP-4-amino-4,6-dideoxy-N-acetyl-beta-L-altrosamine 4-N-acetyltransferase, EC 2.3.1.-, 2.3.1.202
   Acetyl-CoA + UDP-2-acetamido-4-amino-2,4,6-trideoxy-beta-L-altrose => UDP-2,4-bis(acetamido)-2,4,6-trideoxy-beta-L-altropyranose + CoA + H+  (cytosol)
   Genes: sulj:SJPD1_2796

23. CDP-4-dehydro-3,6-dideoxy-D-glucose:NAD+ 3-oxydoreductase, EC 1.17.1.1
   CDP-4-dehydro-3,6-dideoxy-D-glucose + H2O + NAD <=> CDP-4-dehydro-6-deoxy-D-glucose + NADH + H+  (cytosol)
   Genes: crz:D1345_04370

24. CDP-4-dehydro-3,6-dideoxy-D-glucose:NADP+ 3-oxydoreductase, EC 1.17.1.1
   H2O + NADP + CDP-4-dehydro-3,6-dideoxy-D-glucose <=> NADPH + H+ + CDP-4-dehydro-6-deoxy-D-glucose  (cytosol)
   Genes: crz:D1345_04370

25. UDP-N-acetyl-D-glucosamine 2-epimerase, EC 5.1.3.14
   UDP-N-acetylglucosamine <=> UDP-N-acetyl-D-mannosamine  (cytosol)
   Genes: mmaa:FR932_21255